MapMan bin: Coenzyme metabolism > molybdenum cofactor biosynthesis > modification > molybdopterin sulfurase (ABA3)
Species: Capsicum annuum
Database: MapMan bin assignment (PLAZA 5.0)
Identifier: 7.1.4.1
Parent bin: Coenzyme metabolism > molybdenum cofactor biosynthesis > modification

Genes assigned to this bin (1):
- CAN.G943.42
